Organism: Beta vulgaris
Source: PlantRegMap
Method: promoter scan with the factor's binding motif, no further support

Genes with the motif in their promoter (1212):
Bv1_000340_ezio, Bv1_000660_mpuq, Bv1_001350_weum, Bv1_001820_ifrq, Bv1_002420_qgwp, Bv1_002590_nyks, Bv1_002970_spiz, Bv1_003000_ykhw, Bv1_003020_ckxq, Bv1_003110_ouma, Bv1_003140_sdgn, Bv1_003270_gjyn, Bv1_003430_dnft, Bv1_003680_aifr, Bv1_003741z9, Bv1_003820_kwau, Bv1_004250_kmdh, Bv1_004720_hxrm, Bv1_005180_ysgz, Bv1_005600_asku, Bv1_006020_iypr, Bv1_006781z17, Bv1_007250_fnwu, Bv1_007470_ymzt, Bv1_007520_tizu,
Bv1_007530_fwdr, Bv1_007680_jyqa, Bv1_007870_wwur, Bv1_007880_snqy, Bv1_007920_zdfe, Bv1_008011z28, Bv1_008170_asqk, Bv1_008380_hspf, Bv1_008541z35, Bv1_008620_mukt, Bv1_008691z38, Bv1_009180_mwyn, Bv1_009340_awih, Bv1_009390_drmw, Bv1_009411z42, Bv1_009510_hfps, Bv1_009570_snro, Bv1_009671z47, Bv1_010100_oeux, Bv1_010261z54, Bv1_010390_uooh, Bv1_010780_yknu, Bv1_010790_qitj, Bv1_011010_zzrd, Bv1_011170_esfn,
Bv1_011210_zihs, Bv1_011360_ghcj, Bv1_011490_enaf, Bv1_011591z90, Bv1_011601z92, Bv1_011640_nuic, Bv1_011701z93, Bv1_011990_zmku, Bv1_012190_rzko, Bv1_012211z105, Bv1_012270_ohya, Bv1_012300_uhsk, Bv1_012320_dgwj, Bv1_012330_neiw, Bv1_012380_snce, Bv1_012550_kfpu, Bv1_012581z119, Bv1_012770_fkkt, Bv1_012980_mjxa, Bv1_013081z152, Bv1_013151z154, Bv1_013170_arcj, Bv1_013230_rqmm, Bv1_013281z159, Bv1_013571z169,
Bv1_013630_pcat, Bv1_013760_gxde, Bv1_014080_awno, Bv1_014220_jauq, Bv1_014481z217, Bv1_014501z219, Bv1_014650_mwwa, Bv1_014720_ctzw, Bv1_014790_ymjh, Bv1_014860_zcyp, Bv1_014930_tchf, Bv1_015100_qsdk, Bv1_015200_zfgz, Bv1_015260_dojo, Bv1_015270_jcra, Bv1_015380_fzmi, Bv1_015390_yyjm, Bv1_015480_tjgk, Bv1_015740_ntcg, Bv1_015880_comz, Bv1_016271z234, Bv1_016380_xogh, Bv1_016530_twdo, Bv1_016830_tywa, Bv1_016950_fdxj,
Bv1_018120_cdad, Bv1_018390_yypw, Bv1_018510_pgsc, Bv1_019060_ehnz, Bv1_019540_deqm, Bv1_019820_xgpx, Bv1_019880_widh, Bv1_019960_nucf, Bv1_020310_knkr, Bv1_020700_ftdk, Bv1_021270_jkax, Bv1_021390_sirm, Bv1_021520_xssm, Bv1_022020_cjng, Bv1_022470_xcou, Bv1_022471z306, Bv1_022610_fnkg, Bv1_022840_qira, Bv1_023170_uzhz, Bv1_023180_cadj, Bv1_023300_koth, Bv2_023470_huft, Bv2_023650_hynn, Bv2_023770_pndn, Bv2_023880_sqhz,
Bv2_023970_urxy, Bv2_024290_rmpf, Bv2_024610_uixa, Bv2_024680_honi, Bv2_025500_udej, Bv2_025570_aetz, Bv2_026610_rzcc, Bv2_027080_zdoy, Bv2_027320_huue, Bv2_027380_knqf, Bv2_027860_mpzo, Bv2_027920_gfoe, Bv2_028070_uprf, Bv2_028110_zsrh, Bv2_028180_fcea, Bv2_028190_kwuc, Bv2_028520_soro, Bv2_028570_esnw, Bv2_028990_njrn, Bv2_029881z343, Bv2_029940_aogx, Bv2_030050_fnzz, Bv2_030420_rhhr, Bv2_030560_jqwi, Bv2_030710_fxox,
Bv2_030930_jgfu, Bv2_030950_iocg, Bv2_031290_ppdp, Bv2_031880_ghua, Bv2_032091z360, Bv2_032150_gxqw, Bv2_032540_hsqg, Bv2_032790_cfze, Bv2_032850_kfho, Bv2_032980_fncn, Bv2_033320_dxnq, Bv2_033960_znrf, Bv2_033990_qtwy, Bv2_034030_stei, Bv2_034410_wcui, Bv2_034960_ykme, Bv2_035260_jcuq, Bv2_035461z385, Bv2_035481z387, Bv2_035521z388, Bv2_035531z389, Bv2_035650_mwez, Bv2_035670_ffno, Bv2_035850_rqmn, Bv2_035860_wrdm,
Bv2_036140_unun, Bv2_036231z398, Bv2_036480_ycrz, Bv2_036791z411, Bv2_037350_jdqi, Bv2_037390_jpps, Bv2_037430_ypnh, Bv2_037540_rutq, Bv2_037980_csxr, Bv2_038100_cyko, Bv2_038170_irhh, Bv2_038190_mrfp, Bv2_038381z491, Bv2_038510_ariz, Bv2_038870_ikdg, Bv2_039060_whdc, Bv2_039110_mrmn, Bv2_039391z518, Bv2_039731z533, Bv2_039740_hqko, Bv2_039851z540, Bv2_039900_rrko, Bv2_040330_ners, Bv2_040480_iizg, Bv2_040530_tyiu,
Bv2_040830_txzc, Bv2_040860_udas, Bv2_041100_djsj, Bv2_041211z567, Bv2_041600_hwqq, Bv2_042010_hnmk, Bv2_042070_hjwr, Bv2_042940_ftgg, Bv2_043610_fsxe, Bv2_044020_wkfr, Bv2_045360_ygie, Bv2_045650_djfy, Bv2_045750_gijd, Bv2_046471z632, Bv2_046471z633, Bv2_046790_anip, Bv2_046970_eomw, Bv2_046981z650, Bv2_047020_kqdt, Bv2_047131z658, Bv2_047140_szjp, Bv2_047571z668, Bv2_047730_wzdm, Bv3_048000_edcx, Bv3_048050_woko,
Bv3_048060_nznk, Bv3_048080_hfrw, Bv3_048110_jhtm, Bv3_048280_whng, Bv3_048890_kccx, Bv3_049040_reuo, Bv3_049070_dfci, Bv3_049190_uggt, Bv3_049280_qgjt, Bv3_049290_kacx, Bv3_049830_nuup, Bv3_050310_gfyi, Bv3_050400_dcck, Bv3_050410_owet, Bv3_050420_ujur, Bv3_050700_tnuc, Bv3_050780_usim, Bv3_051570_jtjm, Bv3_051810_ukzq, Bv3_052140_kzes, Bv3_053140_ezug, Bv3_053260_ckhs, Bv3_053300_xntm, Bv3_053310_zici, Bv3_053330_usan,
Bv3_053440_jdfa, Bv3_053500_xwyt, Bv3_053510_gqje, Bv3_053870_qjus, Bv3_053930_gxkr, Bv3_054260_taxs, Bv3_054280_hggn, Bv3_054350_kdip, Bv3_054480_kerh, Bv3_054600_nqgp, Bv3_054620_zdsw, Bv3_054810_nunz, Bv3_055180_fpgk, Bv3_055440_cwjs, Bv3_055521z704, Bv3_055710_cyxu, Bv3_056080_iafj, Bv3_056110_kimu, Bv3_056500_yhac, Bv3_056510_xqqt, Bv3_056650_pnaf, Bv3_057290_jzty, Bv3_057360_wpny, Bv3_057430_ysqe, Bv3_057580_apog,
Bv3_058000_apng, Bv3_058040_mhoa, Bv3_058050_tjsy, Bv3_058191z746, Bv3_058270_ohwm, Bv3_058540_tqak, Bv3_058800_jekt, Bv3_059080_rqkt, Bv3_059701z763, Bv3_059930_rpsg, Bv3_061000_ookk, Bv3_061060_ycjd, Bv3_061340_xzag, Bv3_061610_amak, Bv3_062340_hpte, Bv3_062351z799, Bv3_062360_hkny, Bv3_062440_ktth, Bv3_062540_eapt, Bv3_062550_fisd, Bv3_062780_rmep, Bv3_063100_srwc, Bv3_063190_kxog, Bv3_063220_kfcg, Bv3_063350_hhcj,
Bv3_063610_kymh, Bv3_063880_uqja, Bv3_064300_ycqw, Bv3_064340_tspo, Bv3_064990_xswg, Bv3_065500_omra, Bv3_065990_gpyd, Bv3_066350_xfje, Bv3_066450_hstn, Bv3_066930_ftiy, Bv3_067260_zyey, Bv3_067880_htun, Bv3_068440_nthw, Bv3_068521z861, Bv3_068850_inxw, Bv3_069741z893, Bv3_069790_ofec, Bv3_069950_uqgr, Bv3_070041z909, Bv3_070370_hksf, Bv3_070560_mixs, Bv3_070730_tgfw, Bv3_070811z937, Bv4_070840_grwu, Bv4_070900_jkse,
Bv4_070910_qwod, Bv4_071540_twmh, Bv4_072230_dsdr, Bv4_072670_namy, Bv4_072870_hpjk, Bv4_072990_kwxq, Bv4_073310_dhzt, Bv4_073621z945, Bv4_073690_gzoz, Bv4_074050_fchq, Bv4_074230_codg, Bv4_074390_ourj, Bv4_074460_punp, Bv4_074480_ogpt, Bv4_074500_xenn, Bv4_074760_zzan, Bv4_074970_andd, Bv4_075050_mpzu, Bv4_075190_nmxc, Bv4_075330_rjxt, Bv4_075750_odxq, Bv4_075920_wazd, Bv4_076620_pgeo, Bv4_076930_erma, Bv4_077580_ghfm,
Bv4_077850_msdh, Bv4_077920_czdm, Bv4_078340_jizi, Bv4_078370_ecrc, Bv4_078510_yuwp, Bv4_079030_auno, Bv4_079510_opmp, Bv4_079520_ttxx, Bv4_079810_xnzt, Bv4_080170_uzaq, Bv4_080330_pijg, Bv4_080440_cxgd, Bv4_080650_henx, Bv4_080700_zksa, Bv4_080930_ousd, Bv4_081320_zcno, Bv4_081330_jesw, Bv4_081370_guih, Bv4_081490_ahjo, Bv4_081680_qmpi, Bv4_081841z980, Bv4_081971z982, Bv4_082161z984, Bv4_082170_ydmw, Bv4_082180_zgyy,
Bv4_082300_jkdn, Bv4_082580_atpu, Bv4_083301z1003, Bv4_083510_ssgi, Bv4_083511z1005, Bv4_083610_zrya, Bv4_083680_ofsh, Bv4_083711z1011, Bv4_084121z1016, Bv4_084140_rada, Bv4_084150_zhme, Bv4_084210_ngth, Bv4_084550_swud, Bv4_084560_mykm, Bv4_084771z1041, Bv4_085110_rsrt, Bv4_085160_rgcu, Bv4_085210_heme, Bv4_085320_mnkx, Bv4_085400_guoy, Bv4_085651z1062, Bv4_085690_tazr, Bv4_086151z1074, Bv4_086500_inzh, Bv4_086510_dekr,
Bv4_086530_pqrw, Bv4_086670_khde, Bv4_086921z1103, Bv4_086990_pgms, Bv4_087510_pjsf, Bv4_087551z1116, Bv4_088440_ekcr, Bv4_088490_wkks, Bv4_089030_msgy, Bv4_089140_gorj, Bv4_089330_fnur, Bv4_089910_wkkq, Bv4_090050_utdd, Bv4_090900_awhf, Bv4_091140_xstd, Bv4_091230_czsz, Bv4_091671z1148, Bv4_091890_tcer, Bv4_092430_jumq, Bv4_093031z1172, Bv4_094241z1204, Bv4_094440_yrsc, Bv4_094571z1219, Bv4_094650_ecuo, Bv4_095010_mqht,
Bv4_095361z1243, Bv4_095670_mnss, Bv4_095850_rakf, Bv4_095891z1251, Bv4_096141z1264, Bv4_096160_rkac, Bv4_096470_fiks, Bv4_096680_gppj, Bv4_097110_jpuh, Bv4_097120_scgf, Bv4_097331z1296, Bv4_097431z1302, Bv5_098290_oqkf, Bv5_098420_gsoo, Bv5_098810_ohxq, Bv5_098890_tqes, Bv5_099180_rfiu, Bv5_099340_kckq, Bv5_099370_fxzj, Bv5_099380_mfuw, Bv5_099400_ijae, Bv5_099820_izee, Bv5_100680_njto, Bv5_101110_yjaa, Bv5_101600_tesh,
Bv5_101650_uzin, Bv5_102210_mtuz, Bv5_102480_emup, Bv5_102650_itko, Bv5_102671z1338, Bv5_102740_astf, Bv5_102850_riew, Bv5_103020_mmxt, Bv5_103320_zryh, Bv5_103900_psxa, Bv5_103980_ohuq, Bv5_104030_mied, Bv5_104040_tgqx, Bv5_104180_aaii, Bv5_104500_snij, Bv5_104640_ttiz, Bv5_105010_uwhi, Bv5_105320_rqeo, Bv5_105460_txpp, Bv5_105580_nnyy, Bv5_105631z1363, Bv5_105690_ypsr, Bv5_105810_pzez, Bv5_105830_sssk, Bv5_105840_scau,
Bv5_106950_iwui, Bv5_107290_hfen, Bv5_107300_qsww, Bv5_107390_ojrp, Bv5_107950_odst, Bv5_108320_uwng, Bv5_108470_xaan, Bv5_108730_xtuk, Bv5_109701z1450, Bv5_109770_jcfd, Bv5_109830_ssrr, Bv5_110020_fucg, Bv5_110131z1469, Bv5_110181z1474, Bv5_110231z1481, Bv5_110250_wgni, Bv5_110251z1482, Bv5_110420_zsrm, Bv5_110571z1493, Bv5_110650_rjfc, Bv5_110840_fsfm, Bv5_111031z1506, Bv5_111060_mfqe, Bv5_111410_cwyn, Bv5_111490_ndge,
Bv5_112241z1560, Bv5_112550_upqh, Bv5_112660_moie, Bv5_112670_kztr, Bv5_112741z1588, Bv5_112840_uhoy, Bv5_112960_nnms, Bv5_113000_ntch, Bv5_113040_jjrh, Bv5_113070_qhni, Bv5_113270_epih, Bv5_113320_nhzj, Bv5_113360_juje, Bv5_113681z1613, Bv5_114161z1619, Bv5_114301z1622, Bv5_114750_jopd, Bv5_115020_fqyr, Bv5_115820_kwow, Bv5_115930_imcm, Bv5_116210_auzg, Bv5_116250_aodi, Bv5_116330_cygp, Bv5_116550_ehtu, Bv5_116680_hnxq,
Bv5_116730_skuf, Bv5_116980_ucmh, Bv5_117440_zkey, Bv5_117731z1650, Bv5_117760_jceh, Bv5_118120_wefy, Bv5_118140_qcde, Bv5_118660_drgo, Bv5_118870_qyzg, Bv5_118960_hiha, Bv5_119260_ttxq, Bv5_119300_apwa, Bv5_120150_pjjo, Bv5_120270_qmkm, Bv5_120460_heoq, Bv5_120560_xtdo, Bv5_120660_zkjr, Bv5_121330_zrdc, Bv5_121570_njdo, Bv5_121741z1666, Bv5_121980_srcs, Bv5_122110_wcoq, Bv5_122450_wzqi, Bv5_122570_rchn, Bv5_122630_gagm,
Bv5_122890_sfou, Bv5_123000_paor, Bv5_123010_fnfe, Bv5_123250_aypj, Bv5_123660_gtjs, Bv5_123821z1677, Bv5_123911z1678, Bv5_123950_ikkp, Bv5_124150_sffh, Bv5_124221z1699, Bv5_124260_imee, Bv5_124270_dzpq, Bv5_124630_jpsz, Bv5_124810_twek, Bv5_124830_xiuw, Bv5_125171z1725, Bv5_125221z1726, Bv5_125260_ejxd, Bv5_125380_ctxq, Bv5_125640_rrpy, Bv5_125820_qdgs, Bv5_126170_myrq, Bv5_126280_mrmm, Bv5_126290_nrqt, Bv5_126511z1775,
Bv5_127150_wkgm, Bv6_127350_rqxn, Bv6_127460_ewwh, Bv6_127480_such, Bv6_127840_ueqm, Bv6_128120_yfds, Bv6_128420_xrey, Bv6_128620_usqp, Bv6_128750_xswk, Bv6_128820_ufoz, Bv6_129000_nzzc, Bv6_129080_jdpk, Bv6_129190_jqgo, Bv6_130400_nqyz, Bv6_130520_mgwj, Bv6_130700_qjyu, Bv6_130810_nscm, Bv6_130850_hfat, Bv6_130980_kapn, Bv6_131120_tkyo, Bv6_131310_dwhx, Bv6_131610_jjxd, Bv6_132260_ruqr, Bv6_132600_isrd, Bv6_133390_hjzn,
Bv6_133650_twhw, Bv6_133710_eszy, Bv6_134080_qgyi, Bv6_134120_cmuk, Bv6_134130_kone, Bv6_134200_sokt, Bv6_134640_pijf, Bv6_134780_wpdj, Bv6_135000_gapc, Bv6_135220_qpwq, Bv6_135560_wyxk, Bv6_135670_dkop, Bv6_136190_cygi, Bv6_137380_hjoj, Bv6_137480_fcft, Bv6_137570_fhdy, Bv6_137850_hhqq, Bv6_137940_tchs, Bv6_138170_rngc, Bv6_138320_kzpc, Bv6_138440_etph, Bv6_138530_ywks, Bv6_138990_prcn, Bv6_139020_smjz, Bv6_139510_zpaz,
Bv6_139640_fkmf, Bv6_139660_wjii, Bv6_139811z1884, Bv6_140060_stjc, Bv6_140390_txex, Bv6_140700_qxsy, Bv6_140970_nxmq, Bv6_141110_ycim, Bv6_141120_gqmd, Bv6_141271z1920, Bv6_141350_txqd, Bv6_141361z1923, Bv6_141640_iauq, Bv6_141650_diah, Bv6_141990_jfsa, Bv6_141991z1947, Bv6_142011z1951, Bv6_142360_doog, Bv6_142941z1990, Bv6_143000_tdmi, Bv6_143010_qxdi, Bv6_143330_gsxm, Bv6_143600_eaxn, Bv6_143731z2022, Bv6_143741z2024,
Bv6_144201z2045, Bv6_144330_taoz, Bv6_144540_zaet, Bv6_144550_ktyn, Bv6_144610_mdqg, Bv6_144880_igry, Bv6_144910_ggci, Bv6_145030_umce, Bv6_145081z2083, Bv6_145531z2102, Bv6_146140_sqpm, Bv6_146170_pafu, Bv6_146180_shtp, Bv6_146831z2139, Bv6_147040_yywj, Bv6_147070_ymqo, Bv6_147090_krkk, Bv6_147091z2143, Bv6_147101z2144, Bv6_147400_dups, Bv6_147461z2157, Bv6_147830_zjgn, Bv6_147930_ssur, Bv6_148110_nuir, Bv6_148160_jeqr,
Bv6_148300_jcnc, Bv6_148680_pnhi, Bv6_148850_ekmq, Bv6_148870_futo, Bv6_149040_dgrz, Bv6_149080_rxwq, Bv6_149160_jraq, Bv6_149690_srqs, Bv6_149820_mjst, Bv6_150340_ahcs, Bv6_150390_satn, Bv6_150391z2185, Bv6_150510_oyfw, Bv6_150960_turt, Bv6_151000_tfjp, Bv6_151020_scty, Bv6_152050_ccdy, Bv6_152250_jpeo, Bv6_153290_wtmo, Bv6_153340_ryjy, Bv6_153620_koaq, Bv6_153830_pdmn, Bv6_154060_rzns, Bv6_154180_kpiu, Bv6_154350_zeqy,
Bv6_154560_czku, Bv6_154910_akcu, Bv6_155220_fokj, Bv6_155300_gcma, Bv6_155520_tesc, Bv6_155550_mpzn, Bv6_155600_ggjg, Bv6_155651z2222, Bv6_155681z2225, Bv6_155751z2229, Bv7_156840_zgkr, Bv7_156850_ehfm, Bv7_156900_qcjq, Bv7_157430_dgws, Bv7_157501z2276, Bv7_157710_eowm, Bv7_157720_ukgp, Bv7_157840_qhah, Bv7_157850_esdc, Bv7_158080_wxiy, Bv7_158170_xmwn, Bv7_158220_sqrg, Bv7_158280_rcod, Bv7_158340_nwuy, Bv7_158450_zcog,
Bv7_158660_przp, Bv7_159080_ewgs, Bv7_159351z2285, Bv7_159480_mizc, Bv7_159680_hdfw, Bv7_159741z2288, Bv7_160190_hifg, Bv7_160521z2299, Bv7_161731z2325, Bv7_161760_zxfa, Bv7_161950_whtf, Bv7_162230_sqdq, Bv7_162240_nfpp, Bv7_162270_todi, Bv7_162330_mjoz, Bv7_162350_hsrq, Bv7_162790_awaf, Bv7_162920_isps, Bv7_163020_nkoz, Bv7_163421z2368, Bv7_163540_anum, Bv7_163620_sutq, Bv7_163700_ptdr, Bv7_163841z2384, Bv7_164050_fwkz,
Bv7_164130_cqoc, Bv7_164460_njej, Bv7_164551z2425, Bv7_164570_nyhq, Bv7_164600_efsh, Bv7_164670_enyn, Bv7_165810_eekt, Bv7_165850_kqed, Bv7_165860_tecu, Bv7_165891z2486, Bv7_165930_mpxt, Bv7_165981z2496, Bv7_166110_eqja, Bv7_166221z2504, Bv7_166290_surq, Bv7_166480_iezu, Bv7_166701z2523, Bv7_166821z2529, Bv7_166830_myoe, Bv7_166900_gtxg, Bv7_166970_fmjz, Bv7_167130_kugn, Bv7_167170_expz, Bv7_167210_donj, Bv7_167470_wauz,
Bv7_167471z2552, Bv7_167860_tkru, Bv7_167930_jcux, Bv7_168020_ayqg, Bv7_168030_qdwj, Bv7_168150_rpgs, Bv7_168261z2567, Bv7_168810_genp, Bv7_169280_iwyc, Bv7_169810_jkoe, Bv7_169910_kqmk, Bv7_170350_atkc, Bv7_170790_eufa, Bv7_170910_tctt, Bv7_170970_kdgd, Bv7_171140_qwks, Bv7_171210_khso, Bv7_171410_fjmn, Bv7_171710_xaoh, Bv7_171790_hnfj, Bv7_171820_nkzn, Bv7_172210_zsin, Bv7_172330_zcms, Bv7_172510_cauo, Bv7_172840_rzwd,
Bv7_172940_ttsp, Bv7_173070_cfud, Bv7_173240_gjoc, Bv7_173500_qisx, Bv7_173930_nmpy, Bv7_174480_rzff, Bv7_175110_jsio, Bv7_175200_hsox, Bv7_175230_wsze, Bv7_175630_medm, Bv7_176190_wida, Bv7_176230_duwy, Bv7_176430_keje, Bv7_176520_xwin, Bv7_176550_uysx, Bv7_176690_tifh, Bv7_176880_osta, Bv7_177080_crwf, Bv7_177270_cdmf, Bv7_177291z2620, Bv7_177420_qnsu, Bv7_177440_hcaj, Bv7_177550_msnq, Bv7_177620_jcem, Bv7_177710_jrmq,
Bv7_177810_yjso, Bv7_178050_meus, Bv7_178250_jhcf, Bv7_178450_wica, Bv7_178480_ztyt, Bv7_178570_rwjz, Bv7_178760_uron, Bv7_178850_ydce, Bv7_178940_gaua, Bv7_179150_aspd, Bv7_179440_wiii, Bv7_179630_xghz, Bv7_179800_jtan, Bv7_179940_qwhw, Bv7_180040_fjcz, Bv7_180410_dcpf, Bv7_180550_gecx, Bv8_180990_qomj, Bv8_181540_uhgw, Bv8_181960_esru, Bv8_182070_tymf, Bv8_182841z2706, Bv8_183480_emcq, Bv8_183680_zoqu, Bv8_184290_nogz,
Bv8_184370_qkht, Bv8_184380_zguo, Bv8_184840_snsh, Bv8_185250_oakx, Bv8_185461z2730, Bv8_185500_kafk, Bv8_185740_ciag, Bv8_185770_xgzf, Bv8_186020_dxkg, Bv8_186410_rtos, Bv8_186580_okrd, Bv8_186690_yagj, Bv8_186720_sdhx, Bv8_187220_pyio, Bv8_187351z2772, Bv8_187370_xzou, Bv8_187391z2773, Bv8_187420_pgzn, Bv8_187570_gzcn, Bv8_187710_ezen, Bv8_187770_ecoi, Bv8_187820_cxud, Bv8_188240_hajk, Bv8_188300_yooi, Bv8_188541z2844,
Bv8_188680_ihts, Bv8_189151z2861, Bv8_189190_mjna, Bv8_189270_mezy, Bv8_189430_iiqo, Bv8_189451z2874, Bv8_189680_kita, Bv8_189691z2881, Bv8_190130_cgtc, Bv8_190680_oogs, Bv8_190840_ruum, Bv8_190880_icgi, Bv8_191000_nnca, Bv8_191100_wnft, Bv8_191320_wyfa, Bv8_191540_zwaw, Bv8_191980_qwhh, Bv8_192210_tktu, Bv8_192250_jzco, Bv8_192360_stkf, Bv8_192420_fwxw, Bv8_192570_gzdk, Bv8_192880_cyec, Bv8_192900_ktya, Bv8_193340_ueca,
Bv8_193370_seom, Bv8_193551z2928, Bv8_194000_prxq, Bv8_194640_twjq, Bv8_194650_ymjn, Bv8_194700_npfw, Bv8_194800_rhkg, Bv8_195430_rtxi, Bv8_195490_fzee, Bv8_196040_cern, Bv8_196080_czmg, Bv8_196520_eqtd, Bv8_196660_ikud, Bv8_196881z2940, Bv8_197030_nzmm, Bv8_197211z2941, Bv8_197320_jsud, Bv8_197961z2942, Bv8_198060_czuu, Bv8_198150_nayp, Bv8_198340_syfe, Bv8_198730_khqq, Bv8_198770_kogy, Bv8_198910_iike, Bv8_199330_mtrr,
Bv8_199790_stmg, Bv8_200110_exzx, Bv8_200140_nwdg, Bv8_200261z2954, Bv8_200751z2968, Bv8_200961z2972, Bv8_201000_ixxd, Bv8_201011z2976, Bv8_201181z2987, Bv8_201210_jhaa, Bv8_201240_kgsx, Bv8_201270_itun, Bv8_201340_erhu, Bv8_201561z2991, Bv8_202050_zetn, Bv8_202090_scii, Bv8_202150_rqoa, Bv9_202700_huxy, Bv9_202790_ryzs, Bv9_202880_iiwa, Bv9_203140_wsin, Bv9_203490_sfsf, Bv9_203650_pnfz, Bv9_204030_sqnz, Bv9_204050_pqhg,
Bv9_205131z3050, Bv9_205140_hpff, Bv9_205430_jkwh, Bv9_205540_kadk, Bv9_205930_zwcx, Bv9_205940_suxt, Bv9_206110_oaka, Bv9_206210_rcfg, Bv9_206510_unri, Bv9_206901z3080, Bv9_207241z3098, Bv9_207260_kiyi, Bv9_207331z3100, Bv9_207541z3115, Bv9_207581z3116, Bv9_207820_hxjx, Bv9_208161z3144, Bv9_208231z3150, Bv9_208300_fcfp, Bv9_209070_afxg, Bv9_209411z3197, Bv9_209421z3198, Bv9_209690_gjej, Bv9_209750_xeaz, Bv9_209870_mggp,
Bv9_210140_uzod, Bv9_210250_mzoi, Bv9_210351z3232, Bv9_210491z3240, Bv9_210520_tfap, Bv9_210591z3243, Bv9_211100_iarn, Bv9_211220_qrzd, Bv9_211890_aeir, Bv9_211910_gqsq, Bv9_212031z3268, Bv9_212190_zpuh, Bv9_212250_yotn, Bv9_212500_honh, Bv9_212680_epcq, Bv9_212740_axjr, Bv9_212750_ysxe, Bv9_213260_ajic, Bv9_213820_omfd, Bv9_214350_towm, Bv9_214690_sjah, Bv9_214820_ehcz, Bv9_215151z3305, Bv9_215291z3307, Bv9_215700_srft,
Bv9_215980_mpht, Bv9_216070_kken, Bv9_216310_cxdm, Bv9_216520_nyzd, Bv9_216720_wmth, Bv9_216890_owfm, Bv9_217130_fijd, Bv9_217750_kkyj, Bv9_218050_katu, Bv9_218270_ssox, Bv9_218840_hjod, Bv9_219340_soxd, Bv9_219460_zhcs, Bv9_219740_yydu, Bv9_219820_hmin, Bv9_220110_fpuf, Bv9_220240_nxwn, Bv9_220280_uokx, Bv9_220340_krkc, Bv9_220370_fzmk, Bv9_220421z3327, Bv9_221200_nqdi, Bv9_221230_dkzm, Bv9_221510_mwpu, Bv9_221550_mryh,
Bv9_221560_rsjo, Bv9_221971z3331, Bv9_222180_staw, Bv9_222350_sxit, Bv9_222690_dzdq, Bv9_222920_gehj, Bv9_223040_jzqa, Bv9_223300_ymef, Bv9_223310_mifr, Bv9_223350_epeu, Bv9_223530_dfch, Bv9_223630_mqzi, Bv9_223840_krez, Bv9_223970_huhh, Bv9_224390_wsiw, Bv9_224750_tkfz, Bv9_225070_jpic, Bv9_225110_fqqy, Bv9_225210_idxi, Bv9_225490_ttfu, Bv9_225500_xmmp, Bv9_225530_eagg, Bv9_225800_dfhx, Bv9_225820_eggw, Bv9_225830_qeft,
Bv9_225860_suzz, Bv_000160_nkct, Bv_000370_cufa, Bv_000501z12, Bv_000901z23, Bv_001010_nrdw, Bv_001300_gniw, Bv_001621z46, Bv_001940_aqpk, Bv_002110_zisn, Bv_002330_oxdf, Bv_002460_hkyd, Bv_002570_dmif, Bv_002580_fdrz, Bv_002590_dcze, Bv_002600_mhch, Bv_002760_srcg, Bv_003161z104, Bv_003470_taqq, Bv_003720_jzxs, Bv_003750_fxhy, Bv_004200_dojp, Bv_004280_axqp, Bv_004301z140, Bv_004450_ockh,
Bv_004530_tfhx, Bv_004610_qcaz, Bv_004780_erug, Bv_005020_qsty, Bv_005150_cyhh, Bv_005320_amap, Bv_005601z169, Bv_005760_oagu, Bv_005911z182, Bv_006120_dkio, Bv_006301z195, Bv_006311z197, Bv_006361z198, Bv_006390_spky, Bv_006391z200, Bv_006571z207, Bv_006660_jkai, Bv_006720_ehqo, Bv_007350_ozzh, Bv_007540_geci, Bv_007710_rfey, Bv_008070_uqhx, Bv_008210_nptc, Bv_008460_fsfr, Bv_008840_uqxw,
Bv_009130_ikhh, Bv_009290_qcyw, Bv_009371z288, Bv_009380_kdpp, Bv_009490_hueo, Bv_009811z300, Bv_009901z309, Bv_010000_yrmq, Bv_010310_uhnk, Bv_010420_dtwd, Bv_010450_xmgj, Bv_010660_dixi, Bv_010860_cczt, Bv_010901z340, Bv_011410_ndfg, Bv_011811z364, Bv_012150_cgde, Bv_012160_sjdc, Bv_012421z379, Bv_012540_irjx, Bv_012670_zzfs, Bv_012730_snaz, Bv_012740_yzru, Bv_012750_mrxx, Bv_012761z396,
Bv_012870_ukqg, Bv_013300_ndyt, Bv_013670_ednq, Bv_013710_pyxr, Bv_013781z432, Bv_014080_ghud, Bv_014170_nniw, Bv_014380_hzww, Bv_014491z473, Bv_014580_mzgg, Bv_014910_irxz, Bv_014920_mznw, Bv_014981z501, Bv_015110_ommo, Bv_015320_qaxr, Bv_015490_fxjt, Bv_015550_cwtn, Bv_015601z534, Bv_015800_crtc, Bv_016050_jqaf, Bv_016090_swqu, Bv_016530_cizx, Bv_016570_otsr, Bv_016641z636, Bv_016661z639,
Bv_016661z642, Bv_016981z692, Bv_017000_aukq, Bv_017381z761, Bv_017600_emfn, Bv_018390_iqyk, Bv_018730_gxrt, Bv_018970_kktt, Bv_019190_temg, Bv_019341z1132, Bv_019801z1274, Bv_021100_jqmr, Bv_022681z1780, Bv_022901z1823, Bv_023721z2011, Bv_024111z2061, Bv_024501z2118, Bv_024741z2170, Bv_024891z2220, Bv_027121z2696, Bv_028451z3001, Bv_028751z3060, Bv_029361z3225, Bv_029550_xxea, Bv_029661z3316,
Bv_029991z3390, Bv_030211z3442, Bv_030711z3583, Bv_030830_faki, Bv_031421z3801, Bv_031891z3935, Bv_032430_ynro, Bv_032750_ihyy, Bv_033171z4347, Bv_033200_grfx, Bv_033291z4407, Bv_035431z5115, Bv_036541z5578, Bv_036580_rdhc, Bv_037121z5834, Bv_037411z5956, Bv_038171z6301, Bv_038331z6402, Bv_039111z6723, Bv_039421z6871, Bv_039571z6925, Bv_039800_wxmc, Bv_039831z7073, Bv_040151z7228, Bv_040621z7499,
Bv_041041z7686, Bv_041081z7745, Bv_041091z7758, Bv_041091z7759, Bv_041661z8079, Bv_041740_nzok, Bv_041851z8209, Bv_041911z8251, Bv_042011z8332, Bv_042131z8442, Bv_042620_mksg, Bv_042791z8985

Regulon: Bv1_012990_hiap targets
